Cell wall polysaccharide biosynthesis in Amycolatopsis arida

Class: Cell wall biogenesis. Proteins placed by automatic annotation (unreviewed entries).

Other members. Genes: SAMN05421810_103268 (A0A1I5STU4)
